L-leucine degradation in Odobenus rosmarus divergens

Class: Amino-acid degradation. Proteins placed by automatic annotation (unreviewed entries).

Sub-pathway: (S)-3-hydroxy-3-methylglutaryl-CoA from 3-isovaleryl-CoA
Step 1 of 3: isovaleryl-CoA dehydrogenase (EC 1.3.8.4); short-chain acyl-CoA dehydrogenase (EC 1.3.8.1). Genes: IVD (A0A2U3VYB5)
  3-methylbutanoyl-CoA + oxidized [electron-transfer flavoprotein] + H(+) = 3-methylbut-2-enoyl-CoA + reduced [electron-transfer flavoprotein] [RHEA:12276]
  butanoyl-CoA + oxidized [electron-transfer flavoprotein] + H(+) = (2E)-butenoyl-CoA + reduced [electron-transfer flavoprotein] [RHEA:24004]
  pentanoyl-CoA + oxidized [electron-transfer flavoprotein] + H(+) = (2E)-pentenoyl-CoA + reduced [electron-transfer flavoprotein] [RHEA:43456]
  hexanoyl-CoA + oxidized [electron-transfer flavoprotein] + H(+) = (2E)-hexenoyl-CoA + reduced [electron-transfer flavoprotein] [RHEA:43464]
Step 2 of 3: methylcrotonoyl-CoA carboxylase (EC 6.4.1.4). Genes: MCCC2 (A0A2U3W5T0)
  3-methylbut-2-enoyl-CoA + hydrogencarbonate + ATP = 3-methyl-(2E)-glutaconyl-CoA + ADP + phosphate + H(+) [RHEA:13589]
